Phospholipid metabolism in Amaricoccus solimangrovi

Class: Lipid metabolism. Proteins placed by automatic annotation (unreviewed entries).

Member: acyl phosphate:glycerol-3-phosphate acyltransferase (EC 2.3.1.275). Genes: plsY (FJM51_11780, A0A501WMD2)
  an acyl phosphate + sn-glycerol 3-phosphate = a 1-acyl-sn-glycero-3-phosphate + phosphate [RHEA:34075]
Member: phosphate acyltransferase (EC 2.3.1.274). Genes: plsX (FJM51_09565, A0A501WQ94)
  a fatty acyl-[ACP] + phosphate = an acyl phosphate + holo-[ACP] [RHEA:42292]
